MapMan bin: RNA biosynthesis > RNA polymerase II-dependent transcription > transcription co-activation > MEDIATOR complex > tail module > component MED16
Species: Populus trichocarpa
Database: MapMan bin assignment (PLAZA 5.0)
Identifier: 15.3.4.4.3.6
Parent bin: RNA biosynthesis > RNA polymerase II-dependent transcription > transcription co-activation > MEDIATOR complex > tail module

Genes assigned to this bin (3):
- LOC18102996 (mediator of RNA polymerase II transcription subunit 16)
- LOC7477418 (mediator of RNA polymerase II transcription subunit 16)
- LOC7490820 (mediator of RNA polymerase II transcription subunit 16)
